# RNA processing > organelle machinery > pre-mRNA splicing > plastidial RNA splicing > splicing factor (OTP51)

Organism: Beta vulgaris
Source: MapMan bin assignment (PLAZA 5.0)

Genes assigned to this bin (1):
- EL10Ac9g21818

Identifier: 16.11.4.1.4
Parent bin: RNA processing > organelle machinery > pre-mRNA splicing > plastidial RNA splicing
